# Flagellar assembly - Verrucomicrobium sp. GAS474
KEGG pathway veg02040
Organism: Verrucomicrobium sp. GAS474 (Prokaryotes > Bacteria > Verrucomicrobiota > Verrucomicrobium)
Derived from the reference map by orthology, which does not show that the pathway is active here.
Class: Cellular Processes > Cell motility

Genes:
- SAMN05444156_2865: flagellar hook-basal body complex protein FliE [K02408]
- SAMN05444156_2864: flagellar M-ring protein FliF [K02409]
- SAMN05444156_2863: flagellar motor switch protein FliG [K02410]
- SAMN05444156_2861: flagellum-specific ATP synthase/ATP synthase in type III secretion protein N [K02412; EC 7.4.2.8]
- SAMN05444156_2854: Flagellar basal body-associated protein FliL [K02415]
- SAMN05444156_2853: flagellar motor switch protein FliM [K02416]
- SAMN05444156_2852: flagellar motor switch protein FliN/FliY [K02417]
- SAMN05444156_2851: Flagellar biosynthesis protein, FliO [K02418]
- SAMN05444156_2850: flagellar biosynthetic protein FliP [K02419]
- SAMN05444156_2849: flagellar biosynthetic protein FliQ [K02420]
- SAMN05444156_2848: flagellar biosynthetic protein FliR [K02421]
- SAMN05444156_2846: flagellar biosynthesis protein FlhA [K02400]
- SAMN05444156_2847: flagellar biosynthetic protein FlhB [K02401]
- SAMN05444156_2838: flagella basal body P-ring formation protein FlgA [K02386]
- SAMN05444156_2867: flagellar basal-body rod protein FlgB [K02387]
- SAMN05444156_2866: flagellar basal-body rod protein FlgC [K02388]
- SAMN05444156_2856: flagellar basal-body rod modification protein FlgD [K02389]
- SAMN05444156_2855: flagellar hook protein FlgE [K02390]
- SAMN05444156_2840: flagellar hook protein FlgE/flagellar basal-body rod protein FlgG [K02391]
- SAMN05444156_2839: flagellar basal-body rod protein FlgG [K02392]
- SAMN05444156_2837: flagellar L-ring protein precursor FlgH [K02393]
- SAMN05444156_2835: flagellar P-ring protein precursor FlgI [K02394]
- SAMN05444156_2832: flagellar hook-associated protein FlgK [K02396]
- SAMN05444156_2831: Flagellin FlgL [K02397]
- SAMN05444156_1356: flagellin [K02406]
- SAMN05444156_1357: flagellin [K02406]
- SAMN05444156_1358: flagellin [K02406]
- SAMN05444156_1359: flagellin [K02406]
- SAMN05444156_1360: flagellin [K02406]
- SAMN05444156_1443: flagellin [K02406]
- SAMN05444156_0219: Flagellar capping protein FliD [K02407]
- SAMN05444156_0217: flagellar protein FliS [K02422]
- SAMN05444156_2843: chemotaxis protein MotA [K02556]
- SAMN05444156_2842: chemotaxis protein MotB [K02557]
- SAMN05444156_1884: RNA polymerase, sigma 70 subunit, RpoD [K03086]
- SAMN05444156_2309: RNA polymerase primary sigma factor [K03086]
- SAMN05444156_1868: RNA polymerase, sigma 54 subunit, RpoN/SigL [K03092]
- SAMN05444156_2844: RNA polymerase, sigma 28 subunit, SigD/FliA/WhiG [K02405]
